A KEGG organism pathway
Organism: Pseudogulbenkiania sp. NH8B (Prokaryotes > Bacteria > Betaproteobacteria > Pseudogulbenkiania)
Derived from the reference map by orthology, which does not show that the pathway is active here.

Reaction sequence 1
(1) D-Fructose 6-phosphate + D-Glyceraldehyde 3-phosphate <=> D-Erythrose 4-phosphate + D-Xylulose 5-phosphate (R01067, EC 2.2.1.1). Catalysed by transketolase: NH8B_2710, NH8B_2711, NH8B_3984.
(2) D-Erythrose 4-phosphate + D-Fructose 6-phosphate <=> Sedoheptulose 7-phosphate + D-Glyceraldehyde 3-phosphate. Sedoheptulose 7-phosphate + D-Glyceraldehyde 3-phosphate <=> D-Erythrose 4-phosphate + D-Fructose 6-phosphate (R08575, EC 2.2.1.2). Catalysed by transaldolase: NH8B_3861.
(3) Sedoheptulose 7-phosphate + D-Glyceraldehyde 3-phosphate <=> D-Ribose 5-phosphate + D-Xylulose 5-phosphate (R01641, EC 2.2.1.1). Catalysed by transketolase: NH8B_2710, NH8B_2711, NH8B_3984.
(4) D-Xylulose 5-phosphate <=> D-Ribulose 5-phosphate. D-Ribulose 5-phosphate <=> D-Xylulose 5-phosphate (R01529, EC 5.1.3.1). Catalysed by ribulose-phosphate 3-epimerase: NH8B_2579.
(5) D-Ribulose 5-phosphate <=> D-Ribose 5-phosphate. D-Ribose 5-phosphate <=> D-Ribulose 5-phosphate (R01056, EC 5.3.1.6). Catalysed by ribose 5-phosphate isomerase A: NH8B_1084.

Reaction sequence 2
(1) beta-D-Glucose 6-phosphate => D-Glucono-1,5-lactone 6-phosphate. beta-D-Glucose 6-phosphate + NADP+ <=> D-Glucono-1,5-lactone 6-phosphate + NADPH + H+ (R02736, EC 1.1.1.363, 1.1.1.49). Catalysed by glucose-6-phosphate 1-dehydrogenase: zwf (NH8B_0115).
(2) D-Glucono-1,5-lactone 6-phosphate => 6-Phospho-D-gluconate. D-Glucono-1,5-lactone 6-phosphate + H2O <=> 6-Phospho-D-gluconate (R02035, EC 3.1.1.31). Catalysed by 6-phosphogluconolactonase: NH8B_0116.
(3) 6-Phospho-D-gluconate => 2-Dehydro-3-deoxy-6-phospho-D-gluconate. 6-Phospho-D-gluconate <=> 2-Dehydro-3-deoxy-6-phospho-D-gluconate + H2O (R02036, EC 4.2.1.12). Catalysed by phosphogluconate dehydratase: NH8B_0114.
(4) 2-Dehydro-3-deoxy-6-phospho-D-gluconate <=> D-Glyceraldehyde 3-phosphate + Pyruvate (R05605, EC 4.1.2.14). Catalysed by 2-dehydro-3-deoxyphosphogluconate aldolase / (4S)-4-hydroxy-2-oxoglutarate aldolase: NH8B_0113.

Reaction sequence 3 (genes listed for only part of it)
(1) beta-D-Glucose 6-phosphate => D-Glucono-1,5-lactone 6-phosphate. Reaction R02736 (zwf), as in step 1 of reaction sequence 2. Alternatively: beta-D-Glucose 6-phosphate + NAD+ <=> D-Glucono-1,5-lactone 6-phosphate + NADH + H+ (R10907, EC 1.1.1.363). Catalysed by glucose-6-phosphate 1-dehydrogenase: zwf.
(2) D-Glucono-1,5-lactone 6-phosphate => 6-Phospho-D-gluconate. Reaction R02035 (NH8B_0116), as in step 2 of reaction sequence 2.
(3) 6-Phospho-D-gluconate => D-Ribulose 5-phosphate. Reaction R01528 or R10221. No gene is listed for this step.
(4) D-Ribulose 5-phosphate <=> D-Xylulose 5-phosphate. Reaction R01529 (NH8B_2579), as in step 4 of reaction sequence 1.
(5) From the product of step 3: D-Ribulose 5-phosphate <=> D-Ribose 5-phosphate. Reaction R01056 (NH8B_1084), as in step 5 of reaction sequence 1.
(6) D-Ribose 5-phosphate + D-Xylulose 5-phosphate <=> Sedoheptulose 7-phosphate + D-Glyceraldehyde 3-phosphate. Reaction R01641 (NH8B_2710, NH8B_2711, NH8B_3984), as in step 3 of reaction sequence 1.
(7) Sedoheptulose 7-phosphate + D-Glyceraldehyde 3-phosphate <=> D-Erythrose 4-phosphate + D-Fructose 6-phosphate. Reaction R08575 (NH8B_3861), as in step 2 of reaction sequence 1.
(8) D-Erythrose 4-phosphate + D-Xylulose 5-phosphate <=> D-Fructose 6-phosphate + D-Glyceraldehyde 3-phosphate. Reaction R01067 (NH8B_2710, NH8B_2711, NH8B_3984), as in step 1 of reaction sequence 1.
(9) D-Fructose 6-phosphate <=> alpha-D-Glucose 6-phosphate. alpha-D-Glucose 6-phosphate <=> D-Fructose 6-phosphate (R13199, EC 5.3.1.9). Catalysed by glucose-6-phosphate isomerase: pgi (NH8B_2333), pgi (NH8B_0119), pgi (NH8B_1229).
(10) alpha-D-Glucose 6-phosphate <=> beta-D-Glucose 6-phosphate (R02739, EC 5.3.1.9). Catalysed by glucose-6-phosphate isomerase: pgi.

Reaction sequence 4 (genes listed for only part of it)
(1) D-Ribulose 5-phosphate + Formaldehyde <=> D-arabino-Hex-3-ulose 6-phosphate. Reaction R05338. No gene is listed for this step.
(2) D-arabino-Hex-3-ulose 6-phosphate <=> D-Fructose 6-phosphate. Reaction R05339. No gene is listed for this step.
(3) D-Fructose 6-phosphate => D-Fructose 1,6-bisphosphate. ATP + D-Fructose 6-phosphate <=> ADP + D-Fructose 1,6-bisphosphate (R00756, EC 2.7.1.11). Catalysed by ATP-dependent phosphofructokinase / diphosphate-dependent phosphofructokinase: NH8B_1219.
(4) D-Fructose 1,6-bisphosphate <=> D-Glyceraldehyde 3-phosphate. D-Fructose 1,6-bisphosphate <=> Glycerone phosphate + D-Glyceraldehyde 3-phosphate (R01068, EC 4.1.2.13). Catalysed by fructose-bisphosphate aldolase, class II: fbaA (NH8B_3988).

Further reactions
* D-Ribose 5-phosphate <=> 5-Phospho-alpha-D-ribose 1-diphosphate. ATP + D-Ribose 5-phosphate <=> AMP + 5-Phospho-alpha-D-ribose 1-diphosphate (R01049, EC 2.7.6.1). Catalysed by ribose-phosphate pyrophosphokinase: NH8B_2448, NH8B_3576.
* 2-Dehydro-3-deoxy-D-gluconate => 2-Dehydro-3-deoxy-6-phospho-D-gluconate. ATP + 2-Dehydro-3-deoxy-D-gluconate <=> ADP + 2-Dehydro-3-deoxy-6-phospho-D-gluconate (R01541, EC 2.7.1.45). Catalysed by 2-dehydro-3-deoxygluconokinase: NH8B_4087.
* D-Glyceraldehyde 3-phosphate => 3-Phospho-D-glycerate. D-Glyceraldehyde 3-phosphate + NADP+ + H2O <=> 3-Phospho-D-glycerate + NADPH + H+ (R01058, EC 1.2.1.9). Catalysed by glyceraldehyde-3-phosphate dehydrogenase (NADP+): gapN (NH8B_1226).
* D-Fructose 6-phosphate <=> D-Fructose 1,6-bisphosphate. Diphosphate + D-Fructose 6-phosphate <=> Orthophosphate + D-Fructose 1,6-bisphosphate (R00764, EC 2.7.1.90). Catalysed by ATP-dependent phosphofructokinase / diphosphate-dependent phosphofructokinase: NH8B_1219.
* D-Fructose 1,6-bisphosphate => D-Fructose 6-phosphate. D-Fructose 1,6-bisphosphate + H2O <=> D-Fructose 6-phosphate + Orthophosphate (R00762, EC 3.1.3.11). Catalysed by fructose-1,6-bisphosphatase I: NH8B_2646.
* alpha-D-Glucose 6-phosphate <=> beta-D-Fructose 6-phosphate (R02740, EC 5.3.1.9). Catalysed by glucose-6-phosphate isomerase: pgi.
* D-Gluconic acid => 6-Phospho-D-gluconate. ATP + D-Gluconic acid <=> ADP + 6-Phospho-D-gluconate (R01737, EC 2.7.1.12). Catalysed by gluconokinase: gntK (NH8B_1140).
* D-Gluconic acid <=> 2-Keto-D-gluconic acid. D-Gluconic acid + NADP+ <=> 2-Keto-D-gluconic acid + NADPH + H+ (R01739, EC 1.1.1.215). Catalysed by glyoxylate/hydroxypyruvate/2-ketogluconate reductase: NH8B_4089.
* D-Glycerate => 2-Phospho-D-glycerate. D-Glycerate + ATP <=> 2-Phospho-D-glycerate + ADP (R08572, EC 2.7.1.165). Catalysed by glycerate 2-kinase: NH8B_0252.
* D-Ribose <=> D-Ribose 5-phosphate. ATP + D-Ribose <=> ADP + D-Ribose 5-phosphate (R01051, EC 2.7.1.15). Catalysed by ribokinase: NH8B_3101.
* alpha-D-Ribose 1-phosphate <=> D-Ribose 5-phosphate (R01057, EC 5.4.2.2). Catalysed by phosphomannomutase / phosphoglucomutase: NH8B_1933.
* Deoxyribose <=> 2-Deoxy-D-ribose 5-phosphate. 2-Deoxy-D-ribose 5-phosphate + ADP <=> Deoxyribose + ATP (R02750, EC 2.7.1.15). Catalysed by ribokinase: NH8B_3101.

Compounds on the reference map, across all species
Pyruvate; D-Glucose; D-Ribose 5-phosphate; D-Glyceraldehyde 3-phosphate; 5-Phospho-alpha-D-ribose 1-diphosphate; D-Ribose; D-Glucono-1,5-lactone; D-Ribulose 5-phosphate; 2-Dehydro-3-deoxy-D-gluconate; beta-D-Glucose; D-Xylulose 5-phosphate; D-Gluconic acid; D-Glycerate; D-Erythrose 4-phosphate; 6-Phospho-D-gluconate; D-Glyceraldehyde; alpha-D-Ribose 1-phosphate; 2-Phospho-D-glycerate; alpha-D-Glucose 6-phosphate; 2-Deoxy-D-ribose 1-phosphate; 2-Deoxy-D-ribose 5-phosphate; D-Ribose 1,5-bisphosphate; beta-D-Glucose 6-phosphate; 6-Phospho-2-dehydro-D-gluconate; D-Glucono-1,5-lactone 6-phosphate; Deoxyribose; 2-Amino-2-deoxy-D-gluconate; 2-Dehydro-3-deoxy-6-phospho-D-gluconate; beta-D-Fructose 6-phosphate; beta-D-Fructose 1,6-bisphosphate; Sedoheptulose 7-phosphate; D-arabino-Hex-3-ulose 6-phosphate; 2-Keto-D-gluconic acid

This pathway is Pentose phosphate pathway - Pseudogulbenkiania sp. NH8B.
KEGG pathway pse00030
Class: Metabolism > Carbohydrate metabolism

The pentose phosphate pathway is a process of glucose turnover that produces NADPH as reducing equivalents and pentoses as essential parts of nucleotides. There are two different phases in the pathway. One is irreversible oxidative phase in which glucose-6P is converted to ribulose-5P by oxidative decarboxylation, and NADPH is generated. The other is reversible non-oxidative phase in which phosphorylated sugars are interconverted to generate xylulose-5P, ribulose-5P, and ribose-5P. Phosphoribosyl pyrophosphate (PRPP) formed from ribose-5P is an activated compound used in the biosynthesis of histidine and purine/pyrimidine nucleotides. This pathway map also shows the Entner-Doudoroff pathway where 6-P-gluconate is dehydrated and then cleaved into pyruvate and glyceraldehyde-3P.

Modules complete in this genome
* PRPP biosynthesis, ribose-5P => PRPP (M00005)
* Pentose phosphate pathway, non-oxidative phase, fructose-6P => ribose-5P (M00007)
* Entner-Doudoroff pathway, glucose-6P => glyceraldehyde-3P + pyruvate (M00008)
